L-methionine degradation I (to L-homocysteine)

Organism: Chlamydomonas reinhardtii
Source: ChlamyCyc 9.0 (computationally predicted pathway/genome database)

Steps:
1. ATP + L-methionine + H2O => S-adenosyl-L-methionine + phosphate + diphosphate (EC 2.5.1.6; S-ADENMETSYN-RXN)
   enzyme: methionine adenosyltransferase, encoded by Cre06.g250200; evidence: computational
2. S-adenosyl-L-methionine + a demethylated methyl donor => S-adenosyl-L-homocysteine + a methylated methyl donor + H+ (EC 2.1.1; RXN-7605)
   no enzyme is linked to this step in the database
3. S-adenosyl-L-homocysteine + H2O => L-homocysteine + adenosine (EC 3.3.1.1; ADENOSYLHOMOCYSTEINASE-RXN)
   enzyme: adenosylhomocysteinase, encoded by Cre03.g204250; evidence: computational

Genes (2): Cre06.g250200, Cre03.g204250

Identifier: METHIONINE-DEG1-PWY
Pathway class: L-methionine Degradation
Evidence: experimental
References: PMID 19349646

Summary:
Summary from MetaCyc:

In the degradation pathway shown here, L-methionine is first metabolized toS-adenosyl-L-methionine (SAM), a compound that mediates most biological methylations. In the second reaction, the S-methyl group is transferred to other acceptors in a transmethylation step. The product, S-adenosyl-L-homocysteine, is then hydrolyzed to L-homocysteine and adenosine.

L-homocysteine is a branch point. In rats and humans approximately half of the homocysteine formed is remethylated back to methionine via two salvage pathways, one involving MONOMER-9225 (EC 2.1.1.13), and the other involving betaine-homocysteine S-methyltransferase (EC 2.1.1.5) (see L-methionine salvage from L-homocysteine).

The remainder of the homocysteine is degraded further. The first step is the condensation with serine to form L-cystathionine. cystathionine γ-lyase catalyzes cleavage of the C-γ-S bond of L-cystathionine, yielding L-cysteine, 2-oxobutanoate and ammonia in a transsulfuration reaction (see L-cysteine biosynthesis III (from L-homocysteine)) [PMID 3309559, 15539209].
